AGORA2 Pantoea agglomerans MP2: Peptide metabolism
Organism: Pantoea agglomerans MP2
18 reactions and 7 genes.
Reactions are grouped by the subsystem they have in other AGORA2 strains.

- L-alanyl-L-aspartate + H2O <-> L-alanine + L-aspartate in the cytoplasm. Hydrolysis of L-alanyl-L-aspartate (EC 3.4.11.23), encoded by Pantoea_agglomerans_MP2__.RAST.CDS.503 or Pantoea_agglomerans_MP2__.RAST.CDS.914 or Pantoea_agglomerans_MP2__.RAST.CDS.4470 or Pantoea_agglomerans_MP2__.RAST.CDS.1485 or Pantoea_agglomerans_MP2__.RAST.CDS.989 or Pantoea_agglomerans_MP2__.RAST.CDS.1403 or Pantoea_agglomerans_MP2__.RAST.CDS.3082 or Pantoea_agglomerans_MP2__.RAST.CDS.1403.
- L-alanyl-L-glutamine + H2O <-> L-alanine + L-glutamine in the cytoplasm. Hydrolysis of L-alanyl-L-glutamine (EC 3.4.11.23), encoded by Pantoea_agglomerans_MP2__.RAST.CDS.503 or Pantoea_agglomerans_MP2__.RAST.CDS.914 or Pantoea_agglomerans_MP2__.RAST.CDS.4470 or Pantoea_agglomerans_MP2__.RAST.CDS.1485 or Pantoea_agglomerans_MP2__.RAST.CDS.989 or Pantoea_agglomerans_MP2__.RAST.CDS.1403 or Pantoea_agglomerans_MP2__.RAST.CDS.3082 or Pantoea_agglomerans_MP2__.RAST.CDS.1403.
- L-alanyl-L-glutamate + H2O <-> L-alanine + L-glutamate in the cytoplasm. Hydrolysis of L-alanyl-L-glutamate (EC 3.4.11.23), encoded by Pantoea_agglomerans_MP2__.RAST.CDS.914 or Pantoea_agglomerans_MP2__.RAST.CDS.503 or Pantoea_agglomerans_MP2__.RAST.CDS.4470 or Pantoea_agglomerans_MP2__.RAST.CDS.1485 or Pantoea_agglomerans_MP2__.RAST.CDS.989 or Pantoea_agglomerans_MP2__.RAST.CDS.1403 or Pantoea_agglomerans_MP2__.RAST.CDS.3082 or Pantoea_agglomerans_MP2__.RAST.CDS.1403.
- L-alanylglycine + H2O <-> L-alanine + Glycine in the cytoplasm. Hydrolysis of L-alanylglycine (EC 3.4.11.23), encoded by Pantoea_agglomerans_MP2__.RAST.CDS.914 or Pantoea_agglomerans_MP2__.RAST.CDS.503 or Pantoea_agglomerans_MP2__.RAST.CDS.4470 or Pantoea_agglomerans_MP2__.RAST.CDS.1485 or Pantoea_agglomerans_MP2__.RAST.CDS.989 or Pantoea_agglomerans_MP2__.RAST.CDS.1403 or Pantoea_agglomerans_MP2__.RAST.CDS.3082 or Pantoea_agglomerans_MP2__.RAST.CDS.1403.
- L-alanyl-L-histidine + H2O <-> L-alanine + L-histidine in the cytoplasm. Hydrolysis of L-alanyl-L-histidine (EC 3.4.11.23), encoded by Pantoea_agglomerans_MP2__.RAST.CDS.914 or Pantoea_agglomerans_MP2__.RAST.CDS.503 or Pantoea_agglomerans_MP2__.RAST.CDS.4470 or Pantoea_agglomerans_MP2__.RAST.CDS.1485 or Pantoea_agglomerans_MP2__.RAST.CDS.989 or Pantoea_agglomerans_MP2__.RAST.CDS.1403 or Pantoea_agglomerans_MP2__.RAST.CDS.3082 or Pantoea_agglomerans_MP2__.RAST.CDS.1403.
- L-alanyl-L-leucine + H2O <-> L-alanine + L-leucine in the cytoplasm. Hydrolysis of L-alanyl-L-leucine (EC 3.4.11.23), encoded by Pantoea_agglomerans_MP2__.RAST.CDS.503 or Pantoea_agglomerans_MP2__.RAST.CDS.914 or Pantoea_agglomerans_MP2__.RAST.CDS.4470 or Pantoea_agglomerans_MP2__.RAST.CDS.1485 or Pantoea_agglomerans_MP2__.RAST.CDS.989 or Pantoea_agglomerans_MP2__.RAST.CDS.1403 or Pantoea_agglomerans_MP2__.RAST.CDS.3082 or Pantoea_agglomerans_MP2__.RAST.CDS.1403.
- L-alanyl-L-threonine + H2O <-> L-alanine + L-threonine in the cytoplasm. Hydrolysis of L-alanyl-L-threonine (EC 3.4.11.23), encoded by Pantoea_agglomerans_MP2__.RAST.CDS.503 or Pantoea_agglomerans_MP2__.RAST.CDS.914 or Pantoea_agglomerans_MP2__.RAST.CDS.4470 or Pantoea_agglomerans_MP2__.RAST.CDS.1485 or Pantoea_agglomerans_MP2__.RAST.CDS.989 or Pantoea_agglomerans_MP2__.RAST.CDS.1403 or Pantoea_agglomerans_MP2__.RAST.CDS.3082 or Pantoea_agglomerans_MP2__.RAST.CDS.1403.
- H2O + L-methionyl-L-alanine <-> L-alanine + L-methionine in the cytoplasm. Hydrolysis of L-methionyl-L-alanine (EC 3.4.11.23), encoded by Pantoea_agglomerans_MP2__.RAST.CDS.914 or Pantoea_agglomerans_MP2__.RAST.CDS.503 or Pantoea_agglomerans_MP2__.RAST.CDS.4470 or Pantoea_agglomerans_MP2__.RAST.CDS.1485 or Pantoea_agglomerans_MP2__.RAST.CDS.989 or Pantoea_agglomerans_MP2__.RAST.CDS.1403 or Pantoea_agglomerans_MP2__.RAST.CDS.3082 or Pantoea_agglomerans_MP2__.RAST.CDS.1403.
- Glycyl-L-methionine + H2O <-> Glycine + L-methionine in the cytoplasm. Hydrolysis of Glycyl-L-methionine (EC 3.4.11.23), encoded by Pantoea_agglomerans_MP2__.RAST.CDS.503 or Pantoea_agglomerans_MP2__.RAST.CDS.914 or Pantoea_agglomerans_MP2__.RAST.CDS.4470 or Pantoea_agglomerans_MP2__.RAST.CDS.1485 or Pantoea_agglomerans_MP2__.RAST.CDS.989 or Pantoea_agglomerans_MP2__.RAST.CDS.1403 or Pantoea_agglomerans_MP2__.RAST.CDS.3082 or Pantoea_agglomerans_MP2__.RAST.CDS.1403.
- Glycyl-L-asparagine + H2O <-> L-asparagine + Glycine in the cytoplasm. Hydrolysis of Glycyl-L-asparagine (EC 3.4.11.23), encoded by Pantoea_agglomerans_MP2__.RAST.CDS.914 or Pantoea_agglomerans_MP2__.RAST.CDS.503 or Pantoea_agglomerans_MP2__.RAST.CDS.4470 or Pantoea_agglomerans_MP2__.RAST.CDS.1485 or Pantoea_agglomerans_MP2__.RAST.CDS.989 or Pantoea_agglomerans_MP2__.RAST.CDS.1403 or Pantoea_agglomerans_MP2__.RAST.CDS.3082 or Pantoea_agglomerans_MP2__.RAST.CDS.1403.
- Glycyl-L-aspartate + H2O <-> L-aspartate + Glycine in the cytoplasm. Hydrolysis of Glycyl-L-aspartate (EC 3.4.11.23), encoded by Pantoea_agglomerans_MP2__.RAST.CDS.914 or Pantoea_agglomerans_MP2__.RAST.CDS.503 or Pantoea_agglomerans_MP2__.RAST.CDS.4470 or Pantoea_agglomerans_MP2__.RAST.CDS.1485 or Pantoea_agglomerans_MP2__.RAST.CDS.989 or Pantoea_agglomerans_MP2__.RAST.CDS.1403 or Pantoea_agglomerans_MP2__.RAST.CDS.3082 or Pantoea_agglomerans_MP2__.RAST.CDS.1403.
- Glycyl-L-glutamine + H2O <-> L-glutamine + Glycine in the cytoplasm. Hydrolysis of Glycyl-L-glutamine (EC 3.4.11.23), encoded by Pantoea_agglomerans_MP2__.RAST.CDS.914 or Pantoea_agglomerans_MP2__.RAST.CDS.503 or Pantoea_agglomerans_MP2__.RAST.CDS.4470 or Pantoea_agglomerans_MP2__.RAST.CDS.1485 or Pantoea_agglomerans_MP2__.RAST.CDS.989 or Pantoea_agglomerans_MP2__.RAST.CDS.1403 or Pantoea_agglomerans_MP2__.RAST.CDS.3082 or Pantoea_agglomerans_MP2__.RAST.CDS.1403.
- Glycyl-L-glutamate + H2O <-> L-glutamate + Glycine in the cytoplasm. Hydrolysis of Glycyl-L-glutamate (EC 3.4.11.23), encoded by Pantoea_agglomerans_MP2__.RAST.CDS.503 or Pantoea_agglomerans_MP2__.RAST.CDS.914 or Pantoea_agglomerans_MP2__.RAST.CDS.4470 or Pantoea_agglomerans_MP2__.RAST.CDS.1485 or Pantoea_agglomerans_MP2__.RAST.CDS.989 or Pantoea_agglomerans_MP2__.RAST.CDS.1403 or Pantoea_agglomerans_MP2__.RAST.CDS.3082 or Pantoea_agglomerans_MP2__.RAST.CDS.1403.
- Glycylleucine + H2O <-> Glycine + L-leucine in the cytoplasm. Hydrolysis of Glycylleucine (EC 3.4.11.2), encoded by Pantoea_agglomerans_MP2__.RAST.CDS.503 or Pantoea_agglomerans_MP2__.RAST.CDS.914 or Pantoea_agglomerans_MP2__.RAST.CDS.4470 or Pantoea_agglomerans_MP2__.RAST.CDS.1485 or Pantoea_agglomerans_MP2__.RAST.CDS.989 or Pantoea_agglomerans_MP2__.RAST.CDS.1403 or Pantoea_agglomerans_MP2__.RAST.CDS.3082 or Pantoea_agglomerans_MP2__.RAST.CDS.1403.
- Glycylphenylalanine + H2O <-> Glycine + L-phenylalanine in the cytoplasm. Hydrolysis of Glycylphenylalanine (EC 3.4.11.2), encoded by Pantoea_agglomerans_MP2__.RAST.CDS.914 or Pantoea_agglomerans_MP2__.RAST.CDS.503 or Pantoea_agglomerans_MP2__.RAST.CDS.4470 or Pantoea_agglomerans_MP2__.RAST.CDS.1485 or Pantoea_agglomerans_MP2__.RAST.CDS.989 or Pantoea_agglomerans_MP2__.RAST.CDS.1403 or Pantoea_agglomerans_MP2__.RAST.CDS.3082 or Pantoea_agglomerans_MP2__.RAST.CDS.1403.
- Glycylproline + H2O <-> Glycine + L-proline in the cytoplasm. Hydrolysis of Prolylglycine (EC 3.4.13.18), encoded by Pantoea_agglomerans_MP2__.RAST.CDS.503 or Pantoea_agglomerans_MP2__.RAST.CDS.914 or Pantoea_agglomerans_MP2__.RAST.CDS.4470 or Pantoea_agglomerans_MP2__.RAST.CDS.1485 or Pantoea_agglomerans_MP2__.RAST.CDS.989 or Pantoea_agglomerans_MP2__.RAST.CDS.1403 or Pantoea_agglomerans_MP2__.RAST.CDS.3082 or Pantoea_agglomerans_MP2__.RAST.CDS.1403.
- Glycyl-L-tyrosine + H2O <-> Glycine + L-tyrosine in the cytoplasm. Hydrolysis of Glycyl-L-tyrosine (EC 3.4.11.23), encoded by Pantoea_agglomerans_MP2__.RAST.CDS.503 or Pantoea_agglomerans_MP2__.RAST.CDS.914 or Pantoea_agglomerans_MP2__.RAST.CDS.4470 or Pantoea_agglomerans_MP2__.RAST.CDS.1485 or Pantoea_agglomerans_MP2__.RAST.CDS.989 or Pantoea_agglomerans_MP2__.RAST.CDS.1403 or Pantoea_agglomerans_MP2__.RAST.CDS.3082 or Pantoea_agglomerans_MP2__.RAST.CDS.1403.
- Gly-Cys + H2O -> L-cysteine + Glycine in the cytoplasm. Gly-Cys aminopeptidase, encoded by Pantoea_agglomerans_MP2__.RAST.CDS.914 or Pantoea_agglomerans_MP2__.RAST.CDS.503 or Pantoea_agglomerans_MP2__.RAST.CDS.4470 or Pantoea_agglomerans_MP2__.RAST.CDS.1485 or Pantoea_agglomerans_MP2__.RAST.CDS.989 or Pantoea_agglomerans_MP2__.RAST.CDS.1403 or Pantoea_agglomerans_MP2__.RAST.CDS.3082 or Pantoea_agglomerans_MP2__.RAST.CDS.1403.

Genes: Pantoea_agglomerans_MP2__.RAST.CDS.503, Pantoea_agglomerans_MP2__.RAST.CDS.914, Pantoea_agglomerans_MP2__.RAST.CDS.4470, Pantoea_agglomerans_MP2__.RAST.CDS.1485, Pantoea_agglomerans_MP2__.RAST.CDS.989, Pantoea_agglomerans_MP2__.RAST.CDS.1403, Pantoea_agglomerans_MP2__.RAST.CDS.3082